# ABC transporters - Antarcticibacterium flavum
KEGG pathway afla02010
Organism: Antarcticibacterium flavum (Prokaryotes > Bacteria > Bacteroidota > Antarcticibacterium)
Genes are placed on KEGG's reference pathway by orthology. The organism may not use every step.
Class: Environmental Information Processing > Membrane transport

## Interactions and regulation (reference wiring, genes placed by orthology)
- Key: -> activation, -| inhibition, => induced expression, =| repressed expression, --- binding, -+- dissociation, ..> indirect effect, -/- lost interaction, ... state change.
- Lipopolysaccharide is linked to the complex of FHG64_00425 [wzt]/FHG64_14820 [wzt] + FHG64_00420 [wzm]/FHG64_14815 [wzm] (relation type not given)
- Fe3+ is linked to the complex of FHG64_14075 [afuC] + FHG64_14070 [afuB] + FHG64_14065 [afuA] (relation type not given)
- Lipoprotein is linked to the complex of FHG64_00595 [lolD]/FHG64_18850 [lolD] + FHG64_00600 [lolC_E_F]/FHG64_09770 [lolC_E_F]/FHG64_15300 [lolC_E_F] (relation type not given)
- Lipopolysaccharide is linked to the complex of lptB/FHG64_04990 [lptB] + FHG64_14225 [lptG] + FHG64_16685 [lptF] (relation type not given)
- Phospholipid is linked to the complex of FHG64_03630 [mlaF]/FHG64_07300 [mlaF] + FHG64_03625 [mlaE]/FHG64_07295 [mlaE] + FHG64_01115 [mlaD]/FHG64_03635 [mlaD] (relation type not given)

## Genes
- FHG64_14065: Fe(3+) ABC transporter substrate-binding protein [K02012]
- FHG64_14070: iron ABC transporter permease [K02011]
- FHG64_14075: ABC transporter ATP-binding protein [K02010; EC 7.2.2.7]
- FHG64_01115: MCE family protein [K02067]
- FHG64_03635: MCE family protein [K02067]
- FHG64_03625: ABC transporter permease [K02066]
- FHG64_07295: ABC transporter permease [K02066]
- FHG64_03630: ATP-binding cassette domain-containing protein [K02065]
- FHG64_07300: ABC transporter ATP-binding protein [K02065]
- FHG64_00420: ABC transporter permease [K09690]
- FHG64_14815: ABC transporter permease [K09690]
- FHG64_00425: ATP-binding cassette domain-containing protein [K09691; EC 7.5.2.14]
- FHG64_14820: ABC transporter ATP-binding protein [K09691; EC 7.5.2.14]
- FHG64_00600: ABC transporter permease [K09808]
- FHG64_09770: FtsX-like permease family protein [K09808]
- FHG64_15300: ABC transporter permease [K09808]
- FHG64_00595: ABC transporter ATP-binding protein [K09810; EC 7.6.2.-]
- FHG64_18850: ABC transporter ATP-binding protein [K09810; EC 7.6.2.-]
- FHG64_16685: YjgP/YjgQ family permease [K07091]
- FHG64_14225: YjgP/YjgQ family permease [K11720]
- FHG64_04990: ATP-binding cassette domain-containing protein [K06861; EC 7.5.2.5]
- lptB (FHG64_15030): LPS export ABC transporter ATP-binding protein [K06861; EC 7.5.2.5]
- FHG64_06035: ABC transporter permease [K19341]
- FHG64_06040: ABC transporter ATP-binding protein [K19340]
- FHG64_10835: FtsX-like permease family protein [K09811]
- FHG64_15250: ATP-binding cassette domain-containing protein [K09812]
- FHG64_18560: ABC transporter ATP-binding protein [K11085; EC 7.5.2.6]
- FHG64_15110: ABC transporter ATP-binding protein [K18889]
- FHG64_05250: ABC transporter ATP-binding protein [K18890]
